O-Antigen nucleotide sugar biosynthesis - Parapusillimonas sp. JC17
KEGG pathway pajc00541
Organism: Parapusillimonas sp. JC17 (Prokaryotes > Bacteria > Betaproteobacteria > Parapusillimonas)
Projected from a reference pathway through KEGG orthologs, so not all of it need apply to this organism.
Only part of this genome's gene assignments is listed here.
Class: Metabolism > Glycan biosynthesis and metabolism

Reactions:
- dTDP-glucose => dTDP-4-oxo-6-deoxy-D-glucose. dTDP-glucose <=> dTDP-4-oxo-6-deoxy-D-glucose + H2O (R06513, EC 4.2.1.46). Catalysed by dTDP-glucose 4,6-dehydratase: rffG (ACSBPU_01370).
- N-Acetyl-alpha-D-glucosamine 1-phosphate => UDP-N-acetyl-alpha-D-glucosamine. UTP + N-Acetyl-alpha-D-glucosamine 1-phosphate <=> Diphosphate + UDP-N-acetyl-alpha-D-glucosamine (R00416, EC 2.7.7.23). Catalysed by bifunctional UDP-N-acetylglucosamine pyrophosphorylase / glucosamine-1-phosphate N-acetyltransferase: glmU (ACSBPU_21810).
